KBase model GCF_000317085.1: One carbon pool by folate
Organism: Pseudanabaenococcus habilitatus PCC 7502
6 reactions and 3 genes.
The model file names no subsystems; reactions are grouped by the subsystem or pathway that their identifiers have in BiGG, VMH, KEGG or MetaCyc, so a group may be only a fragment of its pathway.

reaction | equation | compartment | EC | gene rule | PMID
rxn00910_c0: 5-methyltetrahydrofolate:NADP+ oxidoreductase | NADP + 5-Methyltetrahydrofolate ⇌ NADPH + H+ + 5-10-Methylenetetrahydrofolate | cytosol | 1.5.1.20 | SYN7502_RS14300 | -
rxn00907_c0: 5,10-methylenetetrahydrofolate:NADP+ oxidoreductase | NADP + 5-10-Methylenetetrahydrofolate ⇌ NADPH + 5-10-Methenyltetrahydrofolate | cytosol | 1.5.1.5 | SYN7502_RS13090 | -
rxn01211_c0: 5,10-Methenyltetrahydrofolate 5-hydrolase(decyclizing) | H2O + 5-10-Methenyltetrahydrofolate ⇌ H+ + 10-Formyltetrahydrofolate | cytosol | 3.5.4.9 | SYN7502_RS13090 | -
rxn04954_c0: 5-methyltetrahydrofolate:NAD+ oxidoreductase | NAD + 5-Methyltetrahydrofolate ⇌ NADH + H+ + 5-10-Methylenetetrahydrofolate | cytosol | 1.5.1.20 | SYN7502_RS14300 | -
rxn01653_c0: 5-Formyltetrahydrofolate cyclo-ligase (ADP-forming) | ATP + 5-Formyltetrahydrofolate → ADP + Phosphate + 5-10-Methenyltetrahydrofolate | cytosol | 6.3.3.2 | SYN7502_RS06410 | -
rxn00686_c0: 5,6,7,8-Tetrahydrofolate:NADP+ oxidoreductase | NADPH + H+ + Dihydrofolate → NADP + Tetrahydrofolate | cytosol | 1.5.1.3 | - | -